Lysine metabolism in Lelliottia amnigena
Subsystem of Lelliottia_amnigena_S13_bc13_testmultiplegenomes (TheMEMOLab/SalmonMicrobialGenomeAtlas_SMGA), a genome-scale metabolic model of Lelliottia amnigena. It holds 11 reactions and 13 genes.

1. dihydrodipicolinate synthase
   L-Aspartate 4-semialdehyde + Pyruvate -> 2,3-Dihydrodipicolinate + 2 H2O + H+  (cytosol)
   Genes: Lelliottia_amnigena_S13_bc13__testmultiplegenomes.RAST.CDS.123

2. dihydrodipicolinate reductase (NADPH), EC 1.3.1.26
   2,3-Dihydrodipicolinate + H+ + NADPH -> NADP+ + 2,3,4,5-Tetrahydrodipicolinate  (cytosol)
   Genes: Lelliottia_amnigena_S13_bc13__testmultiplegenomes.RAST.CDS.3174

3. 2,3,4,5-Tetrahydrodipicolinate:NAD+ oxidoreductase
   NAD+ + 2,3,4,5-Tetrahydrodipicolinate <-> 2,3-Dihydrodipicolinate + H+ + NADH  (cytosol)
   Genes: Lelliottia_amnigena_S13_bc13__testmultiplegenomes.RAST.CDS.3174

4. tetrahydrodipicolinate succinylase, EC 2.3.1.117
   H2O + Succinyl-CoA + 2,3,4,5-Tetrahydrodipicolinate -> CoA + N-Succinyl-2-L-amino-6-oxoheptanedioate  (cytosol)
   Genes: Lelliottia_amnigena_S13_bc13__testmultiplegenomes.RAST.CDS.3045 or Lelliottia_amnigena_S13_bc13__testmultiplegenomes.RAST.CDS.3044

5. succinyldiaminopimelate transaminase, EC 2.6.1.17
   2-Oxoglutarate + N-Succinyl-LL-2,6-diaminoheptanedioate <-> L-glutamate + N-Succinyl-2-L-amino-6-oxoheptanedioate  (cytosol)
   Genes: Lelliottia_amnigena_S13_bc13__testmultiplegenomes.RAST.CDS.4311

6. L-2-Amino-6-oxopimelate conversion to 2,3,4,5-Tetrahydrodipicolinate (spontaneous)
   L-2-Amino-6-oxopimelate -> H2O + H+ + 2,3,4,5-Tetrahydrodipicolinate  (cytosol)

7. succinyl-diaminopimelate desuccinylase, EC 3.5.1.18
   H2O + N-Succinyl-LL-2,6-diaminoheptanedioate -> LL-2,6-Diaminoheptanedioate + Succinate  (cytosol)
   Genes: Lelliottia_amnigena_S13_bc13__testmultiplegenomes.RAST.CDS.134

8. diaminopimelate epimerase, EC 5.1.1.7
   LL-2,6-Diaminoheptanedioate <-> meso-2,6-Diaminoheptanedioate  (cytosol)
   Genes: Lelliottia_amnigena_S13_bc13__testmultiplegenomes.RAST.CDS.4077 or Lelliottia_amnigena_S13_bc13__testmultiplegenomes.RAST.CDS.4076

9. diaminopimelate decarboxylase, EC 4.1.1.20
   meso-2,6-Diaminoheptanedioate + H+ -> CO2 + L-lysine  (cytosol)
   Genes: Lelliottia_amnigena_S13_bc13__testmultiplegenomes.RAST.CDS.4904

10. Lysine 2,3-aminomutase (EC 5.4.3.2)
   L-lysine <-> (3S)-3,6-Diaminohexanoate  (cytosol)
   Genes: Lelliottia_amnigena_S13_bc13__testmultiplegenomes.RAST.CDS.3472

11. lysine decarboxylase, EC 4.1.1.18
   H+ + L-lysine -> 1,5-Diaminopentane + CO2  (cytosol)
   Genes: Lelliottia_amnigena_S13_bc13__testmultiplegenomes.RAST.CDS.3018 or Lelliottia_amnigena_S13_bc13__testmultiplegenomes.RAST.CDS.3019 or Lelliottia_amnigena_S13_bc13__testmultiplegenomes.RAST.CDS.3017

Genes: Lelliottia_amnigena_S13_bc13__testmultiplegenomes.RAST.CDS.4904, Lelliottia_amnigena_S13_bc13__testmultiplegenomes.RAST.CDS.4077, Lelliottia_amnigena_S13_bc13__testmultiplegenomes.RAST.CDS.4076, Lelliottia_amnigena_S13_bc13__testmultiplegenomes.RAST.CDS.3174, Lelliottia_amnigena_S13_bc13__testmultiplegenomes.RAST.CDS.123, Lelliottia_amnigena_S13_bc13__testmultiplegenomes.RAST.CDS.3472, Lelliottia_amnigena_S13_bc13__testmultiplegenomes.RAST.CDS.3018, Lelliottia_amnigena_S13_bc13__testmultiplegenomes.RAST.CDS.3019, Lelliottia_amnigena_S13_bc13__testmultiplegenomes.RAST.CDS.3017, Lelliottia_amnigena_S13_bc13__testmultiplegenomes.RAST.CDS.134, Lelliottia_amnigena_S13_bc13__testmultiplegenomes.RAST.CDS.4311, Lelliottia_amnigena_S13_bc13__testmultiplegenomes.RAST.CDS.3045, Lelliottia_amnigena_S13_bc13__testmultiplegenomes.RAST.CDS.3044